Pathway: Ribosome - Elizabethkingia meningoseptica
KEGG pathway emg03010
Organism: Elizabethkingia meningoseptica (Prokaryotes > Bacteria > Bacteroidota > Elizabethkingia)
Genes are placed on KEGG's reference pathway by orthology. The organism may not use every step.
Class: Genetic Information Processing > Translation

Genes:
  BBD33_10240: 30S ribosomal protein S1 [K02945]
  BBD33_02090: 30S ribosomal protein S2 [K02967]
  BBD33_05205: 30S ribosomal protein S3 [K02982]
  BBD33_05295: 30S ribosomal protein S4 [K02986]
  BBD33_05260: 30S ribosomal protein S5 [K02988]
  BBD33_11095: 30S ribosomal protein S6 [K02990]
  BBD33_05090: 30S ribosomal protein S7 [K02992]
  BBD33_05245: 30S ribosomal protein S8 [K02994]
  BBD33_02095: 30S ribosomal protein S9 [K02996]
  BBD33_05100: 30S ribosomal protein S10 [K02946]
  BBD33_05290: 30S ribosomal protein S11 [K02948]
  BBD33_05085: 30S ribosomal protein S12 [K02950]
  BBD33_05285: 30S ribosomal protein S13 [K02952]
  BBD33_05240: 30S ribosomal protein S14 [K02954]
  BBD33_08605: 30S ribosomal protein S15 [K02956]
  BBD33_06500: 30S ribosomal protein S16 [K02959]
  BBD33_05220: 30S ribosomal protein S17 [K02961]
  BBD33_11090: 30S ribosomal protein S18 [K02963]
  BBD33_05195: 30S ribosomal protein S19 [K02965]
  BBD33_04970: 30S ribosomal protein S20 [K02968]
  BBD33_01535: 30S ribosomal protein S21 [K02970]
  BBD33_01460: 50S ribosomal protein L1 [K02863]
  BBD33_05190: 50S ribosomal protein L2 [K02886]
  BBD33_05175: 50S ribosomal protein L3 [K02906]
  BBD33_05180: 50S ribosomal protein L4 [K02926]
  BBD33_05235: 50S ribosomal protein L5 [K02931]
  BBD33_05250: 50S ribosomal protein L6 [K02933]
  BBD33_01450: 50S ribosomal protein L7/L12 [K02935]
  BBD33_11085: 50S ribosomal protein L9 [K02939]
  BBD33_01455: 50S ribosomal protein L10 [K02864]
  BBD33_01465: 50S ribosomal protein L11 [K02867]
  BBD33_02100: 50S ribosomal protein L13 [K02871]
  BBD33_05225: 50S ribosomal protein L14 [K02874]
  BBD33_05270: 50S ribosomal protein L15 [K02876]
  BBD33_05210: 50S ribosomal protein L16 [K02878]
  BBD33_05305: 50S ribosomal protein L17 [K02879]
  BBD33_05255: 50S ribosomal protein L18 [K02881]
  BBD33_10285: 50S ribosomal protein L19 [K02884]
  BBD33_10090: 50S ribosomal protein L20 [K02887]
  BBD33_03135: 50S ribosomal protein L21 [K02888]
  BBD33_05200: 50S ribosomal protein L22 [K02890]
  BBD33_05185: 50S ribosomal protein L23 [K02892]
  BBD33_05230: 50S ribosomal protein L24 [K02895]
  BBD33_03975: 50S ribosomal protein L25/general stress protein Ctc [K02897]
  BBD33_03130: 50S ribosomal protein L27 [K02899]
  BBD33_01255: 50S ribosomal protein L28 [K02902]
  BBD33_05215: 50S ribosomal protein L29 [K02904]
  BBD33_05265: 50S ribosomal protein L30 [K02907]
  BBD33_02240: 50S ribosomal protein L31 [K02909]
  BBD33_02005: 50S ribosomal protein L32 [K02911]
  BBD33_01250: 50S ribosomal protein L33 [K02913]
  BBD33_10095: 50S ribosomal protein L35 [K02916]
  BBD33_05660: 16S ribosomal RNA [K01977]
  BBD33_02330: 16S ribosomal RNA [K01977]
  BBD33_06285: 16S ribosomal RNA [K01977]
  BBD33_11120: 16S ribosomal RNA [K01977]
  BBD33_02315: 23S ribosomal RNA [K01980]
  BBD33_05675: 23S ribosomal RNA [K01980]
  BBD33_06300: 23S ribosomal RNA [K01980]
  BBD33_11135: 23S ribosomal RNA [K01980]
  rrf (BBD33_02310): 5S ribosomal RNA [K01985]
  rrf (BBD33_05680): 5S ribosomal RNA [K01985]
  rrf (BBD33_06305): 5S ribosomal RNA [K01985]
  rrf (BBD33_11140): 5S ribosomal RNA [K01985]
